One subsystem of Gut microbiome atlas model msp_0088, a genome-scale metabolic model of Butyricimonas sp. Marseille-P3923 (metagenomic species pangenome msp_0088): 5 reactions.
The model file names no subsystems; reactions are grouped by the subsystem or pathway that their identifiers have in BiGG, VMH, KEGG or MetaCyc, so a group may be only a fragment of its pathway.

reaction | equation | compartment | EC | gene rule | PMID
Ammonia:(acceptor) oxidoreductase | NADH + 2 H+ + Hydroxylamine → H2O + NAD + NH3 | cytosol | 1.7.1.10, 1.7.99.1 | - | -
Nitrile aminohydrolase | 2 H2O + R-CN ⇌ NH3 + Carboxylic acid | cytosol | 3.5.5.1, 3.5.5.2, 3.5.5.5, 3.5.5.7 | - | -
ATP:carbamate phosphotransferase | ADP + Carbamoylphosphate → ATP + H+ + Carbamate | cytosol | 2.7.2.2 | - | -
ammonia:ferricytochrome-c oxidoreductase | 2 H2O + NH3 + 6 Cytochrome c3+ → 8 H+ + Nitrite + 6 Cytochrome c2+ | cytosol | 1.7.2.2 | - | -
ethylnitronate:oxygen 2-oxidoreductase (nitrite-forming) | O2 + FMNH2 + Ethylnitronate → H2O + FMN + Acetaldehyde + Nitrite | cytosol | 1.13.12.16 | - | -

Subsystem: Nitrogen metabolism